Organism: Ananas comosus
Source: MapMan bin assignment (PLAZA 5.0)

Genes assigned to this bin (2):
- Aco014596
- Aco015423

MapMan bin: Amino acid metabolism > biosynthesis > glutamate family > glutamate-derived amino acids > proline > main pathway > pyrroline-5-carboxylate synthetase
Identifier: 4.1.1.1.4.1.1
Parent bin: Amino acid metabolism > biosynthesis > glutamate family > glutamate-derived amino acids > proline > main pathway
